Glycerol degradation via glycerol kinase pathway in Spiroplasma chrysopicola DF-1

Class: Polyol metabolism. Proteins placed by automatic annotation (unreviewed entries).

Sub-pathway: sn-glycerol 3-phosphate from glycerol
Step 1 of 1: glycerol kinase (EC 2.7.1.30). Genes: glpK (SCHRY_v1c08960, R4UC33)
  glycerol + ATP = sn-glycerol 3-phosphate + ADP + H(+) [RHEA:21644]
